Butanoate metabolism - Nocardiopsis exhalans
KEGG pathway nex00650
Organism: Nocardiopsis exhalans (Prokaryotes > Bacteria > Actinomycetota > Nocardiopsis)
Derived from the reference map by orthology, which does not show that the pathway is active here.
Class: Metabolism > Carbohydrate metabolism

GABA (gamma-Aminobutyrate) shunt (module M00027, complete in this genome):
(1) L-Glutamate => 4-Aminobutanoate. L-Glutamate <=> 4-Aminobutanoate + CO2 (R00261, EC 4.1.1.15). Catalysed by glutamate decarboxylase: NE857_03695.
(2) 4-Aminobutanoate <=> Succinate semialdehyde. 4-Aminobutanoate + 2-Oxoglutarate <=> Succinate semialdehyde + L-Glutamate (R01648, EC 2.6.1.19). Catalysed by 4-aminobutyrate aminotransferase: NE857_01375, NE857_27525; 4-aminobutyrate aminotransferase / (S)-3-amino-2-methylpropionate transaminase / 5-aminovalerate transaminase: gabT (NE857_27510).
(3) Succinate semialdehyde => Succinate. Succinate semialdehyde + NAD+ + H2O <=> Succinate + NADH + H+ (R00713, EC 1.2.1.16). Catalysed by succinate-semialdehyde dehydrogenase / glutarate-semialdehyde dehydrogenase: NE857_01370. Alternatively: Succinate semialdehyde + NADP+ + H2O <=> Succinate + NADPH + H+ (R00714, EC 1.2.1.16, 1.2.1.79). Catalysed by succinate-semialdehyde dehydrogenase / glutarate-semialdehyde dehydrogenase: NE857_01370.

Ketone body biosynthesis, acetyl-CoA => acetoacetate/3-hydroxybutyrate/acetone (module M00088, partly present):
(1) Acetyl-CoA <=> Acetoacetyl-CoA. 2 Acetyl-CoA <=> CoA + Acetoacetyl-CoA (R00238, EC 2.3.1.9). Catalysed by acetyl-CoA C-acetyltransferase: NE857_06340, NE857_08025, NE857_21035.
(2) Acetoacetyl-CoA + Acetyl-CoA => (S)-3-Hydroxy-3-methylglutaryl-CoA. Reaction R01978. No gene is listed for this step.
(3) (S)-3-Hydroxy-3-methylglutaryl-CoA => Acetoacetate + Acetyl-CoA. (S)-3-Hydroxy-3-methylglutaryl-CoA <=> Acetyl-CoA + Acetoacetate (R01360, EC 4.1.3.4). Catalysed by hydroxymethylglutaryl-CoA lyase: NE857_11995.
(4) Acetoacetate <=> (R)-3-Hydroxybutanoate. (R)-3-Hydroxybutanoate + NAD+ <=> Acetoacetate + NADH + H+ (R01361, EC 1.1.1.30). Catalysed by 3-hydroxybutyrate dehydrogenase: NE857_00640.
(5) From the product of step 3: Acetoacetate => Acetone. Reaction R01366. No gene is listed for this step.

Further reactions:
* Acetoacetate => Acetoacetyl-CoA. ATP + Acetoacetate + CoA <=> AMP + Diphosphate + Acetoacetyl-CoA (R01357, EC 6.2.1.16). Catalysed by acetoacetyl-CoA synthetase: NE857_24140.
* Succinate <=> Fumarate. Quinone + Succinate <=> Hydroquinone + Fumarate (R02164, EC 1.3.5.1). Catalysed by succinate dehydrogenase flavoprotein subunit: NE857_29125, NE857_29150; succinate dehydrogenase iron-sulfur subunit: NE857_29120, NE857_29155; succinate dehydrogenase cytochrome b subunit: NE857_29130.
* Pyruvate => (S)-2-Acetolactate. (S)-2-Acetolactate + CO2 <=> 2 Pyruvate (R00226, EC 2.2.1.6). Catalysed by acetolactate synthase I/II/III large subunit: NE857_06905, NE857_11595, NE857_17705; acetolactate synthase I/III small subunit: ilvN (NE857_06910).
* Pyruvate => Acetyl-CoA. 2 Reduced ferredoxin + Acetyl-CoA + CO2 + 2 H+ <=> 2 Oxidized ferredoxin + Pyruvate + CoA (R01196, EC 1.2.7.11). Catalysed by 2-oxoglutarate/2-oxoacid ferredoxin oxidoreductase subunit alpha: NE857_05040; 2-oxoglutarate/2-oxoacid ferredoxin oxidoreductase subunit beta: NE857_05035.
* Crotonoyl-CoA <=> (S)-3-Hydroxybutanoyl-CoA. (S)-3-Hydroxybutanoyl-CoA <=> Crotonoyl-CoA + H2O (R03026, EC 4.2.1.17). Catalysed by enoyl-CoA hydratase: NE857_07470.
* (S)-3-Hydroxybutanoyl-CoA <=> Acetoacetyl-CoA. (S)-3-Hydroxybutanoyl-CoA + NADP+ <=> Acetoacetyl-CoA + NADPH + H+ (R01976, EC 1.1.1.157). Catalysed by 3-hydroxybutyryl-CoA dehydrogenase: NE857_08000, NE857_14540.
* Maleic acid <=> Fumarate (R01087, EC 5.2.1.1). Catalysed by maleate isomerase: NE857_01345.
* 2-Hydroxyglutarate <=> 2-Hydroxyglutaryl-CoA. Acetyl-CoA + 2-Hydroxyglutarate <=> Acetate + 2-Hydroxyglutaryl-CoA (R04000, EC 2.8.3.12). Catalysed by glutaconate CoA-transferase, subunit A: NE857_15745; glutaconate CoA-transferase, subunit B: NE857_15750.
* Butanal <=> 1-Butanol. Butanal + NADH + H+ <=> 1-Butanol + NAD+ (R03544, EC 1.1.1.-). Catalysed by butanol dehydrogenase: NE857_07350.
* Butanal <=> 1-Butanol. Butanal + NADPH + H+ <=> 1-Butanol + NADP+ (R03545, EC 1.1.1.-). Catalysed by butanol dehydrogenase: NE857_07350.

Compounds on the reference map, across all species:
Pyruvate; Acetyl-CoA; L-Glutamate; 2-Oxoglutarate; Succinate; Succinyl-CoA; Fumarate; Methanol; Butanoyl-CoA; Acetoacetate; Acetone; Succinate semialdehyde; Butanoic acid; Acetoacetyl-CoA; 4-Aminobutanoate; (S)-3-Hydroxy-3-methylglutaryl-CoA; (R)-Malate; Diacetyl; (R)-Acetoin; Crotonoyl-CoA; 4-Hydroxybutanoic acid; (R)-3-Hydroxybutanoate; (S)-3-Hydroxybutanoyl-CoA; Maleic acid; Butanal; (S)-Acetoin; Propan-2-ol; Vinylacetyl-CoA; Glutaconyl-1-CoA; Butanoylphosphate; 2-Hydroxyglutarate; (R,R)-Butane-2,3-diol; (S,S)-Butane-2,3-diol; 2-Hydroxyglutaryl-CoA; (R)-3-Hydroxybutanoyl-CoA; (R)-3-((R)-3-Hydroxybutanoyloxy)butanoate; (S)-2-Acetolactate; 1-Butanol; Poly-beta-hydroxybutyrate; 3-Butynoate; 3-Butyn-1-al; 3-Butyn-1-ol; 4-Hydroxybutyryl-CoA; Methyl acetate; meso-2,3-Butanediol; Propane; Butane

Modules complete in this genome:
* GABA (gamma-Aminobutyrate) shunt (M00027)

Related pathways:
* Glycolysis / Gluconeogenesis; Citrate cycle (TCA cycle); Alanine, aspartate and glutamate metabolism; Arginine and proline metabolism; Pyruvate metabolism; Vitamin B6 metabolism
